MapMan bin: Amino acid metabolism > biosynthesis > aspartate family > aspartate-derived amino acids > isoleucine > acetolactate synthase complex
Species: Hordeum vulgare
Database: MapMan bin assignment (PLAZA 5.0)
Identifier: 4.1.2.2.8.3
Parent bin: Amino acid metabolism > biosynthesis > aspartate family > aspartate-derived amino acids > isoleucine
Child terms with annotated genes: Amino acid metabolism > biosynthesis > aspartate family > aspartate-derived amino acids > isoleucine > acetolactate synthase complex > catalytic subunit (1); Amino acid metabolism > biosynthesis > aspartate family > aspartate-derived amino acids > isoleucine > acetolactate synthase complex > regulatory subunit (2)

Amino acid metabolism > biosynthesis > aspartate family > aspartate-derived amino acids > isoleucine > acetolactate synthase complex > catalytic subunit (1):
Horvu_MOREX_6H01G444500

Amino acid metabolism > biosynthesis > aspartate family > aspartate-derived amino acids > isoleucine > acetolactate synthase complex > regulatory subunit (2):
Horvu_MOREX_6H01G329200, Horvu_MOREX_4H01G094900
